Organism: Mycetomoellerius zeteki. Proteins placed by automatic annotation (unreviewed entries).

Member: 3-hydroxyacyl-[acyl-carrier-protein] dehydratase (EC 4.2.1.59); 3-oxoacyl-[acyl-carrier-protein] reductase (EC 1.1.1.100); beta-ketoacyl-[acyl-carrier-protein] synthase I (EC 2.3.1.41); enoyl-[acyl-carrier-protein] reductase (NADPH, Re-specific) (EC 1.3.1.39); enoyl-[acyl-carrier-protein] reductase (EC 1.3.1.104); oleoyl-[acyl-carrier-protein] hydrolase (EC 3.1.2.14); [acyl-carrier-protein] S-acetyltransferase (EC 2.3.1.38). Genes: ALC60_05063 (A0A151X6P9)
  a (3R)-hydroxyacyl-[ACP] = a (2E)-enoyl-[ACP] + H2O [RHEA:13097]
  (3R)-hydroxydecanoyl-[ACP] = (2E)-decenoyl-[ACP] + H2O [RHEA:41860]
  a (3R)-hydroxyacyl-[ACP] + NADP(+) = a 3-oxoacyl-[ACP] + NADPH + H(+) [RHEA:17397]
  a fatty acyl-[ACP] + malonyl-[ACP] + H(+) = a 3-oxoacyl-[ACP] + holo-[ACP] + CO2 [RHEA:22836]
  dodecanoyl-[ACP] + malonyl-[ACP] + H(+) = 3-oxotetradecanoyl-[ACP] + holo-[ACP] + CO2 [RHEA:41884]
  tetradecanoyl-[ACP] + malonyl-[ACP] + H(+) = 3-oxohexadecanoyl-[ACP] + holo-[ACP] + CO2 [RHEA:41900]
  hexanoyl-[ACP] + malonyl-[ACP] + H(+) = 3-oxooctanoyl-[ACP] + holo-[ACP] + CO2 [RHEA:41836]
  decanoyl-[ACP] + malonyl-[ACP] + H(+) = 3-oxododecanoyl-[ACP] + holo-[ACP] + CO2 [RHEA:41868]
  octanoyl-[ACP] + malonyl-[ACP] + H(+) = 3-oxodecanoyl-[ACP] + holo-[ACP] + CO2 [RHEA:41852]
  butanoyl-[ACP] + malonyl-[ACP] + H(+) = 3-oxohexanoyl-[ACP] + holo-[ACP] + CO2 [RHEA:41820]
  a 2,3-saturated acyl-[ACP] + NADP(+) = a (2E)-enoyl-[ACP] + NADPH + H(+) [RHEA:22564]
  (3R)-hydroxyhexadecanoyl-[ACP] = (2E)-hexadecenoyl-[ACP] + H2O [RHEA:41908]
  (3R)-hydroxydodecanoyl-[ACP] = (2E)-dodecenoyl-[ACP] + H2O [RHEA:41876]
  3-oxohexadecanoyl-[ACP] + NADPH + H(+) = (3R)-hydroxyhexadecanoyl-[ACP] + NADP(+) [RHEA:41904]
  (3R)-hydroxyoctanoyl-[ACP] = (2E)-octenoyl-[ACP] + H2O [RHEA:41844]
  3-oxobutanoyl-[ACP] + NADPH + H(+) = (3R)-hydroxybutanoyl-[ACP] + NADP(+) [RHEA:41804]
  (3R)-hydroxyhexanoyl-[ACP] = (2E)-hexenoyl-[ACP] + H2O [RHEA:41828]
  3-oxodecanoyl-[ACP] + NADPH + H(+) = (3R)-hydroxydecanoyl-[ACP] + NADP(+) [RHEA:41856]
  3-oxohexanoyl-[ACP] + NADPH + H(+) = (3R)-hydroxyhexanoyl-[ACP] + NADP(+) [RHEA:41824]
  hexadecanoyl-[ACP] + malonyl-[ACP] + H(+) = 3-oxooctadecanoyl-[ACP] + holo-[ACP] + CO2 [RHEA:41916]
  (3R)-hydroxybutanoyl-[ACP] = (2E)-butenoyl-[ACP] + H2O [RHEA:41808]
  (3R)-hydroxytetradecanoyl-[ACP] = (2E)-tetradecenoyl-[ACP] + H2O [RHEA:41892]
  (2E)-butenoyl-[ACP] + NADPH + H(+) = butanoyl-[ACP] + NADP(+) [RHEA:41812]
  3-oxooctanoyl-[ACP] + NADPH + H(+) = (3R)-hydroxyoctanoyl-[ACP] + NADP(+) [RHEA:41840]
  (2E)-decenoyl-[ACP] + NADPH + H(+) = decanoyl-[ACP] + NADP(+) [RHEA:41864]
  (2E)-dodecenoyl-[ACP] + NADPH + H(+) = dodecanoyl-[ACP] + NADP(+) [RHEA:41880]
  acetyl-[ACP] + malonyl-[ACP] + H(+) = 3-oxobutanoyl-[ACP] + holo-[ACP] + CO2 [RHEA:41800]
  3-oxotetradecanoyl-[ACP] + NADPH + H(+) = (3R)-hydroxytetradecanoyl-[ACP] + NADP(+) [RHEA:41888]
  (2E)-tetradecenoyl-[ACP] + NADPH + H(+) = tetradecanoyl-[ACP] + NADP(+) [RHEA:41896]
  hexadecanoyl-[ACP] + H2O = hexadecanoate + holo-[ACP] + H(+) [RHEA:41932]
  (2E)-octadecenoyl-[ACP] + NADPH + H(+) = octadecanoyl-[ACP] + NADP(+) [RHEA:41928]
  3-oxooctadecanoyl-[ACP] + NADPH + H(+) = (3R)-hydroxyoctadecanoyl-[ACP] + NADP(+) [RHEA:41920]
  3-oxododecanoyl-[ACP] + NADPH + H(+) = (3R)-hydroxydodecanoyl-[ACP] + NADP(+) [RHEA:41872]
  holo-[ACP] + acetyl-CoA = acetyl-[ACP] + CoA [RHEA:41788]
  (2E)-octenoyl-[ACP] + NADPH + H(+) = octanoyl-[ACP] + NADP(+) [RHEA:41848]
  (3R)-hydroxyoctadecanoyl-[ACP] = (2E)-octadecenoyl-[ACP] + H2O [RHEA:41924]
  (2E)-hexenoyl-[ACP] + NADPH + H(+) = hexanoyl-[ACP] + NADP(+) [RHEA:41832]
  (2E)-hexadecenoyl-[ACP] + NADPH + H(+) = hexadecanoyl-[ACP] + NADP(+) [RHEA:41912]
  tetradecanoyl-[ACP] + H2O = tetradecanoate + holo-[ACP] + H(+) [RHEA:30123]
Member: 3-hydroxyacyl-[acyl-carrier-protein] dehydratase (EC 4.2.1.59); 3-oxoacyl-[acyl-carrier-protein] reductase (EC 1.1.1.100); beta-ketoacyl-[acyl-carrier-protein] synthase I (EC 2.3.1.41); enoyl-[acyl-carrier-protein] reductase (NADPH, Re-specific) (EC 1.3.1.39); enoyl-[acyl-carrier-protein] reductase (EC 1.3.1.104); [acyl-carrier-protein] S-acetyltransferase (EC 2.3.1.38); oleoyl-[acyl-carrier-protein] hydrolase (EC 3.1.2.14). Genes: ALC60_05605 (A0A151X557)
  a (3R)-hydroxyacyl-[ACP] = a (2E)-enoyl-[ACP] + H2O [RHEA:13097]
  (3R)-hydroxydecanoyl-[ACP] = (2E)-decenoyl-[ACP] + H2O [RHEA:41860]
  a (3R)-hydroxyacyl-[ACP] + NADP(+) = a 3-oxoacyl-[ACP] + NADPH + H(+) [RHEA:17397]
  a fatty acyl-[ACP] + malonyl-[ACP] + H(+) = a 3-oxoacyl-[ACP] + holo-[ACP] + CO2 [RHEA:22836]
  tetradecanoyl-[ACP] + malonyl-[ACP] + H(+) = 3-oxohexadecanoyl-[ACP] + holo-[ACP] + CO2 [RHEA:41900]
  hexanoyl-[ACP] + malonyl-[ACP] + H(+) = 3-oxooctanoyl-[ACP] + holo-[ACP] + CO2 [RHEA:41836]
  dodecanoyl-[ACP] + malonyl-[ACP] + H(+) = 3-oxotetradecanoyl-[ACP] + holo-[ACP] + CO2 [RHEA:41884]
  decanoyl-[ACP] + malonyl-[ACP] + H(+) = 3-oxododecanoyl-[ACP] + holo-[ACP] + CO2 [RHEA:41868]
  octanoyl-[ACP] + malonyl-[ACP] + H(+) = 3-oxodecanoyl-[ACP] + holo-[ACP] + CO2 [RHEA:41852]
  butanoyl-[ACP] + malonyl-[ACP] + H(+) = 3-oxohexanoyl-[ACP] + holo-[ACP] + CO2 [RHEA:41820]
  a 2,3-saturated acyl-[ACP] + NADP(+) = a (2E)-enoyl-[ACP] + NADPH + H(+) [RHEA:22564]
  (3R)-hydroxyhexadecanoyl-[ACP] = (2E)-hexadecenoyl-[ACP] + H2O [RHEA:41908]
  (3R)-hydroxyhexanoyl-[ACP] = (2E)-hexenoyl-[ACP] + H2O [RHEA:41828]
  3-oxodecanoyl-[ACP] + NADPH + H(+) = (3R)-hydroxydecanoyl-[ACP] + NADP(+) [RHEA:41856]
  (3R)-hydroxytetradecanoyl-[ACP] = (2E)-tetradecenoyl-[ACP] + H2O [RHEA:41892]
  3-oxooctanoyl-[ACP] + NADPH + H(+) = (3R)-hydroxyoctanoyl-[ACP] + NADP(+) [RHEA:41840]
  3-oxohexanoyl-[ACP] + NADPH + H(+) = (3R)-hydroxyhexanoyl-[ACP] + NADP(+) [RHEA:41824]
  hexadecanoyl-[ACP] + malonyl-[ACP] + H(+) = 3-oxooctadecanoyl-[ACP] + holo-[ACP] + CO2 [RHEA:41916]
  (3R)-hydroxybutanoyl-[ACP] = (2E)-butenoyl-[ACP] + H2O [RHEA:41808]
  3-oxobutanoyl-[ACP] + NADPH + H(+) = (3R)-hydroxybutanoyl-[ACP] + NADP(+) [RHEA:41804]
  (2E)-butenoyl-[ACP] + NADPH + H(+) = butanoyl-[ACP] + NADP(+) [RHEA:41812]
  3-oxohexadecanoyl-[ACP] + NADPH + H(+) = (3R)-hydroxyhexadecanoyl-[ACP] + NADP(+) [RHEA:41904]
  (3R)-hydroxyoctanoyl-[ACP] = (2E)-octenoyl-[ACP] + H2O [RHEA:41844]
  (3R)-hydroxydodecanoyl-[ACP] = (2E)-dodecenoyl-[ACP] + H2O [RHEA:41876]
  3-oxooctadecanoyl-[ACP] + NADPH + H(+) = (3R)-hydroxyoctadecanoyl-[ACP] + NADP(+) [RHEA:41920]
  holo-[ACP] + acetyl-CoA = acetyl-[ACP] + CoA [RHEA:41788]
  (2E)-hexenoyl-[ACP] + NADPH + H(+) = hexanoyl-[ACP] + NADP(+) [RHEA:41832]
  (2E)-hexadecenoyl-[ACP] + NADPH + H(+) = hexadecanoyl-[ACP] + NADP(+) [RHEA:41912]
  (2E)-tetradecenoyl-[ACP] + NADPH + H(+) = tetradecanoyl-[ACP] + NADP(+) [RHEA:41896]
  (2E)-octadecenoyl-[ACP] + NADPH + H(+) = octadecanoyl-[ACP] + NADP(+) [RHEA:41928]
  tetradecanoyl-[ACP] + H2O = tetradecanoate + holo-[ACP] + H(+) [RHEA:30123]
  (2E)-octenoyl-[ACP] + NADPH + H(+) = octanoyl-[ACP] + NADP(+) [RHEA:41848]
  (3R)-hydroxyoctadecanoyl-[ACP] = (2E)-octadecenoyl-[ACP] + H2O [RHEA:41924]
  (2E)-decenoyl-[ACP] + NADPH + H(+) = decanoyl-[ACP] + NADP(+) [RHEA:41864]
  (2E)-dodecenoyl-[ACP] + NADPH + H(+) = dodecanoyl-[ACP] + NADP(+) [RHEA:41880]
  3-oxododecanoyl-[ACP] + NADPH + H(+) = (3R)-hydroxydodecanoyl-[ACP] + NADP(+) [RHEA:41872]
  hexadecanoyl-[ACP] + H2O = hexadecanoate + holo-[ACP] + H(+) [RHEA:41932]
  acetyl-[ACP] + malonyl-[ACP] + H(+) = 3-oxobutanoyl-[ACP] + holo-[ACP] + CO2 [RHEA:41800]
  3-oxotetradecanoyl-[ACP] + NADPH + H(+) = (3R)-hydroxytetradecanoyl-[ACP] + NADP(+) [RHEA:41888]
Member: very-long-chain (3R)-3-hydroxyacyl-CoA dehydratase (EC 4.2.1.134). Genes: ALC60_05099 (A0A151X6F6), ALC60_03067 (A0A151XC98)
  a very-long-chain (3R)-3-hydroxyacyl-CoA = a very-long-chain (2E)-enoyl-CoA + H2O [RHEA:45812]
Other members. Genes: ALC60_14223 (A0A151WFT9), ALC60_11169 (A0A151WPM6)

Pathway: fatty acid biosynthesis (lipid metabolism) in Mycetomoellerius zeteki.
